Pentose phosphate pathway in Actinomycetospora succinea

Class: Carbohydrate degradation. Proteins placed by automatic annotation (unreviewed entries).

Sub-pathway: D-glyceraldehyde 3-phosphate and beta-D-fructose 6-phosphate from D-ribose 5-phosphate and D-xylulose 5-phosphate (non-oxidative stage)
Step 2 of 3: transaldolase (EC 2.2.1.2). Genes: tal (EV188_1173, A0A4R6UH60)
  D-sedoheptulose 7-phosphate + D-glyceraldehyde 3-phosphate = D-erythrose 4-phosphate + beta-D-fructose 6-phosphate [RHEA:17053]

Sub-pathway: D-ribulose 5-phosphate from D-glucose 6-phosphate (oxidative stage)
Step 1 of 3: glucose-6-phosphate dehydrogenase (NADP(+)) (EC 1.1.1.49); glucose-6-phosphate dehydrogenase [NAD(P)(+)] (EC 1.1.1.363). Genes: zwf (EV188_1175, A0A4R6UH36), zwf (EV188_105227, A0A4R6V9F2), zwf (EV188_104379, A0A4V3D9T4)
  D-glucose 6-phosphate + NADP(+) = 6-phospho-D-glucono-1,5-lactone + NADPH + H(+) [RHEA:15841]
Step 2 of 3: 6-phosphogluconolactonase (EC 3.1.1.31). Genes: pgl (EV188_1177, A0A4R6UI94)
  6-phospho-D-glucono-1,5-lactone + H2O = 6-phospho-D-gluconate + H(+) [RHEA:12556]
Step 3 of 3: phosphogluconate dehydrogenase (NADP(+)-dependent, decarboxylating) (EC 1.1.1.44). Genes: EV188_11074 (A0A4R6URX7)
  6-phospho-D-gluconate + NADP(+) = D-ribulose 5-phosphate + CO2 + NADPH [RHEA:10116]
